Organism: Labrus bergylta. Proteins placed by automatic annotation (unreviewed entries).

Member. Genes: ENSLBEG00000005082.1 (A0A3Q3EGM0), ENSLBEG00000017987.1 (A0A3Q3FWA9)
  1D-myo-inositol 3,4-bisphosphate + H2O = 1D-myo-inositol 3-phosphate + phosphate [RHEA:43388]
  1D-myo-inositol 1,3,4-trisphosphate + H2O = 1D-myo-inositol 1,3-bisphosphate + phosphate [RHEA:43392]
Member. Genes: ENSLBEG00000017987.1 (A0A3Q3FSN1), ENSLBEG00000005082.1 (A0A3Q3LCK8)
  1D-myo-inositol 1,3,4-trisphosphate + H2O = 1D-myo-inositol 1,3-bisphosphate + phosphate [RHEA:43392]
  1D-myo-inositol 3,4-bisphosphate + H2O = 1D-myo-inositol 3-phosphate + phosphate [RHEA:43388]

Pathway: phosphatidylinositol signaling pathway (signal transduction) in Labrus bergylta.
